Organism: Natronoglycomyces albus. Proteins placed by automatic annotation (unreviewed entries).

Sub-pathway: (S)-dihydroorotate from bicarbonate
Step 1 of 3: carbamoyl-phosphate synthase (glutamine-hydrolyzing) (EC 6.3.5.5); glutaminase (EC 3.5.1.2). Genes: carA (JQS30_06885, A0A895XMN1)
  hydrogencarbonate + L-glutamine + 2 ATP + H2O = carbamoyl phosphate + L-glutamate + 2 ADP + phosphate + 2 H(+) [RHEA:18633]
  L-glutamine + H2O = L-glutamate + NH4(+) [RHEA:15889]
Step 1 of 3: carbamoyl-phosphate synthase (glutamine-hydrolyzing) (EC 6.3.5.5); carbamoyl-phosphate synthase (ammonia) (EC 6.3.4.16). Genes: carB (JQS30_06890, A0A895XTI2)
  hydrogencarbonate + L-glutamine + 2 ATP + H2O = carbamoyl phosphate + L-glutamate + 2 ADP + phosphate + 2 H(+) [RHEA:18633]
  hydrogencarbonate + NH4(+) + 2 ATP = carbamoyl phosphate + 2 ADP + phosphate + 2 H(+) [RHEA:18029]
Step 2 of 3: aspartate carbamoyltransferase (EC 2.1.3.2). Genes: pyrB (JQS30_06875, A0A895XSG4)
  carbamoyl phosphate + L-aspartate = N-carbamoyl-L-aspartate + phosphate + H(+) [RHEA:20013]
Step 3 of 3: dihydroorotase (EC 3.5.2.3). Genes: pyrC (JQS30_06880, A0A895XSZ2)
  (S)-dihydroorotate + H2O = N-carbamoyl-L-aspartate + H(+) [RHEA:24296]

Sub-pathway: orotate from (S)-dihydroorotate (quinone route)
Step 1 of 1: dihydroorotate dehydrogenase (quinone) (EC 1.3.5.2). Genes: pyrD (JQS30_06895, A0A895XVR0)
  (S)-dihydroorotate + a quinone = orotate + a quinol [RHEA:30187]

Sub-pathway: UMP from orotate
Step 1 of 2: orotate phosphoribosyltransferase (EC 2.4.2.10). Genes: pyrE (JQS30_05065, A0A895XKM1)
  orotidine 5'-phosphate + diphosphate = orotate + 5-phospho-alpha-D-ribose 1-diphosphate [RHEA:10380]
Step 2 of 2: orotidine-5'-phosphate decarboxylase (EC 4.1.1.23). Genes: pyrF (JQS30_06900, A0A895XNC3), pyrF (JQS30_15775, A0A895XNS3)
  orotidine 5'-phosphate + H(+) = UMP + CO2 [RHEA:11596]

Pathway: UMP biosynthesis via de novo pathway (pyrimidine metabolism) in Natronoglycomyces albus.
